Organism: Natronospirillum operosum. Proteins placed by automatic annotation (unreviewed entries).

Sub-pathway: alpha-ribazole from 5,6-dimethylbenzimidazole
Step 1 of 2: nicotinate-nucleotide--dimethylbenzimidazole phosphoribosyltransferase (EC 2.4.2.21). Genes: cobT (E4656_14155, A0A4Z0WDL4)
  5,6-dimethylbenzimidazole + nicotinate beta-D-ribonucleotide = alpha-ribazole 5'-phosphate + nicotinate + H(+) [RHEA:11196]

Pathway: alpha-ribazole biosynthesis (nucleoside biosynthesis) in Natronospirillum operosum.
